Pathway: Arginine biosynthesis - Streptomyces okerensis
KEGG pathway soke00220
Organism: Streptomyces okerensis (Prokaryotes > Bacteria > Actinomycetota > Streptomyces)
The steps and any description are KEGG's general ones. This genome's genes are matched to them by orthology.
Only part of this genome's gene assignments is listed here.
Class: Metabolism > Amino acid metabolism

Ornithine-ammonia cycle (module M00978, complete in this genome)
1. Ammonia => L-Glutamine. Reaction R00253.
2. L-Glutamine => Carbamoyl phosphate. 2 ATP + L-Glutamine + HCO3- + H2O <=> 2 ADP + Orthophosphate + L-Glutamate + Carbamoyl phosphate (R00575, EC 6.3.5.5). Catalysed by carbamoyl-phosphate synthase large subunit: carB (ACE1N8_05865); carbamoyl-phosphate synthase small subunit: carA (ACE1N8_05870).
3. Carbamoyl phosphate => L-Citrulline. Carbamoyl phosphate + L-Ornithine <=> Orthophosphate + L-Citrulline (R01398, EC 2.1.3.3). Catalysed by ornithine carbamoyltransferase: argF (ACE1N8_27825).
4. L-Citrulline => N-(L-Arginino)succinate. Reaction R01954.
5. N-(L-Arginino)succinate => L-Arginine. N-(L-Arginino)succinate <=> Fumarate + L-Arginine (R01086, EC 4.3.2.1). Catalysed by argininosuccinate lyase: argH (ACE1N8_06330).
6. L-Arginine => CO2 + Ammonia. L-Arginine + 2 H2O <=> L-Ornithine + CO2 + 2 Ammonia (R13308, EC 3.5.3.27). Catalysed by arginine dihydrolase: ddaH (ACE1N8_04830).

Further reactions
N-Acetyl-L-glutamate => N-Acetyl-L-glutamate 5-phosphate. ATP + N-Acetyl-L-glutamate <=> ADP + N-Acetyl-L-glutamate 5-phosphate (R02649, EC 2.7.2.8). Catalysed by acetylglutamate kinase: argB (ACE1N8_06390).
N-Acetyl-L-glutamate 5-phosphate => N-Acetyl-L-glutamate 5-semialdehyde. N-Acetyl-L-glutamate 5-semialdehyde + Orthophosphate + NADP+ <=> N-Acetyl-L-glutamate 5-phosphate + NADPH + H+ (R03443, EC 1.2.1.38). Catalysed by N-acetyl-gamma-glutamyl-phosphate reductase: argC (ACE1N8_06400).
L-Glutamate <=> Ammonia. L-Glutamate + NADP+ + H2O <=> 2-Oxoglutarate + Ammonia + NADPH + H+ (R00248, EC 1.4.1.4). Catalysed by glutamate dehydrogenase (NADP+): gdhA (ACE1N8_20955).
L-Glutamine => Ammonia. L-Glutamine + H2O <=> L-Glutamate + Ammonia (R00256, EC 3.5.1.2, 6.3.5.5). Catalysed by carbamoyl-phosphate synthase large subunit: carB; carbamoyl-phosphate synthase small subunit: carA; phosphoribosylformylglycinamidine synthase subunit PurQ / glutaminase: purQ (ACE1N8_16725).
2-Oxoglutarate => L-Glutamate. L-Alanine + 2-Oxoglutarate <=> Pyruvate + L-Glutamate (R00258, EC 2.6.1.2). Catalysed by alanine-synthesizing transaminase: ACE1N8_22395.

Modules complete in this genome
Ornithine biosynthesis, glutamate => ornithine (M00028)
Ornithine-ammonia cycle (M00978)
